# Cell cycle organisation > mitosis and meiosis > chromosome segregation > centromere assembly and maintenance > CENH3-recruitment factor (KNL2/Mis18)

Organism: Quercus lobata
Source: MapMan bin assignment (PLAZA 5.0)

Genes assigned to this bin (2):
- QL07p031114
- LOC115954088 (kinetochore-associated protein KNL-2 homolog)

Identifier: 13.3.2.2.4
Parent bin: Cell cycle organisation > mitosis and meiosis > chromosome segregation > centromere assembly and maintenance
